Organism: Chitinophaga agri H33E-04, genome GCF_010093065.1 (Bacteroidota); 1 of 27 orthologous groups of one pathway present.

- PilF, Type IV pilus assembly pilotin PilF, contains TPR repeats (COG3063): GWR21_RS03990 (WP_162330494.1, 1450 aa), GWR21_RS04700 (WP_162330618.1, 102 aa), GWR21_RS05415 (WP_162330752.1, 1100 aa), GWR21_RS12535 (WP_162332082.1, 972 aa), GWR21_RS12845 (WP_162332135.1, 346 aa), GWR21_RS13145 (WP_162332188.1, 549 aa), GWR21_RS21280 (WP_162333695.1, 358 aa), GWR21_RS21510 (WP_162333739.1, 612 aa), GWR21_RS25965 (WP_162334624.1, 495 aa), GWR21_RS26555 (WP_162334735.1, 954 aa), GWR21_RS27415 (WP_162334900.1, 404 aa)
Not found in this genome: EpsS (COG6003), FimT (COG4970), GspC (COG3031), GspD (COG1450), GspE (COG2804), GspF (COG1459), GspL (COG4972), GspM (COG3166), GspN (COG6001), GspO (COG1989), GspO (COG2165), GspS (COG6002), ComE (COG4796), PulJ (COG4795), PilO (COG3167), FimV (COG3170), PilA (COG4969), PilE (COG4968), PilJ (COG6004), PilT (COG2805), PilV (COG4967), PilW (COG4966), PilX (COG4726), PilY1 (COG3419), PilX2 (COG6006), PilY2 (COG6005)

Pathway or system: Type II secretion/Type IV pili.
